Target: A0A8I6AFR0
Organism: Rattus norvegicus (translated from human by orthology)
Evidence: text mining, prediction, high-throughput screens or automatic expansion of pathway diagrams; not curated as such by hand
Identifier: A0A8I6AFR0

Text-mined or predicted regulation:
A6HB98 induces transcription of A0A8I6AFR0 [ExTRI; PMID 15657367]
Arnt induces transcription of A0A8I6AFR0 [ExTRI; PMID 17466327]
Dbp (D site-binding protein) induces transcription of A0A8I6AFR0 [ExTRI; PMID 10490589]
Esr1 induces transcription of A0A8I6AFR0 [ExTRI; PMID 11893774]
Myod1 induces transcription of A0A8I6AFR0 [ExTRI; PMID 7629148]
Nfe2l2 (Nuclear factor erythroid 2-related factor 2) induces transcription of A0A8I6AFR0 [ExTRI; PMID 17303623]
Nfkb1 induces transcription of A0A8I6AFR0 [ExTRI; PMID 11038357]
Transcription factors without a cited paper, each regulates transcription of A0A8I6AFR0: A0A8I5ZMQ8, Egr1, Foxp1 [PAZAR, DoRothEA confidence D]